# Cell wall organisation > pectin > rhamnogalacturonan II > biosynthesis > 2-keto-3-deoxymanno-octulosonic acid (KDO) biosynthesis > KDO-8-phosphate synthase

Organism: Phyllostachys edulis
Source: MapMan bin assignment (PLAZA 5.0)

Genes assigned to this bin (2):
- PH02Gene30972
- PH02Gene37732

Identifier: 21.3.3.1.2.2
Parent bin: Cell wall organisation > pectin > rhamnogalacturonan II > biosynthesis > 2-keto-3-deoxymanno-octulosonic acid (KDO) biosynthesis
